Pathway: O-Antigen nucleotide sugar biosynthesis - Microlunatus phosphovorus
KEGG pathway mph00541
Organism: Microlunatus phosphovorus (Prokaryotes > Bacteria > Actinomycetota > Microlunatus)
Genes are placed on KEGG's reference pathway by orthology. The organism may not use every step.
Class: Metabolism > Glycan biosynthesis and metabolism

dTDP-L-Rha biosynthesis, Glc-1P => dTDP-L-Rha (module M00793, complete in this genome):
Step 1: D-Glucose 1-phosphate => dTDP-glucose. dTTP + D-Glucose 1-phosphate <=> Diphosphate + dTDP-glucose (R02328, EC 2.7.7.24). Catalysed by glucose-1-phosphate thymidylyltransferase: rmlA (MLP_22460).
Step 2: dTDP-glucose => dTDP-4-oxo-6-deoxy-D-glucose. dTDP-glucose <=> dTDP-4-oxo-6-deoxy-D-glucose + H2O (R06513, EC 4.2.1.46). Catalysed by dTDP-glucose 4,6-dehydratase: rmlB (MLP_22480).
Step 3: dTDP-4-oxo-6-deoxy-D-glucose <=> dTDP-4-dehydro-beta-L-rhamnose (R06514, EC 5.1.3.13). Catalysed by dTDP-4-dehydrorhamnose 3,5-epimerase/reductase: rmlC_rmlD (MLP_22490).
Step 4: dTDP-4-dehydro-beta-L-rhamnose => dTDP-L-rhamnose. dTDP-L-rhamnose + NADP+ <=> dTDP-4-dehydro-beta-L-rhamnose + NADPH + H+ (R02777, EC 1.1.1.133). Catalysed by dTDP-4-dehydrorhamnose 3,5-epimerase/reductase: rmlC_rmlD.

Further reactions:
- UDP-glucose => UDP-glucuronate. UDP-glucose + H2O + 2 NAD+ <=> UDP-glucuronate + 2 NADH + 2 H+ (R00286, EC 1.1.1.22). Catalysed by UDPglucose 6-dehydrogenase: ugd (MLP_12820), ugd (MLP_48980).
- N-Acetyl-D-mannosamine 6-phosphate <=> N-Acetylneuraminate 9-phosphate. N-Acetylneuraminate 9-phosphate + Orthophosphate <=> N-Acetyl-D-mannosamine 6-phosphate + Phosphoenolpyruvate + H2O (R04435, EC 2.5.1.56). Catalysed by N-acetylneuraminate synthase: MLP_28480.
- UDP-N-acetyl-2-amino-2-deoxy-D-glucuronate => UDP-2-acetamido-2-deoxy-alpha-D-ribo-hex-3-uluronate. UDP-N-acetyl-2-amino-2-deoxy-D-glucuronate + NAD+ <=> UDP-2-acetamido-2-deoxy-alpha-D-ribo-hex-3-uluronate + NADH + H+ (R10140, EC 1.1.1.335). Catalysed by UDP-N-acetyl-2-amino-2-deoxyglucuronate dehydrogenase: MLP_05720.
- UDP-2-acetamido-3-amino-2,3-dideoxy-alpha-D-glucuronate => UDP-2,3-diacetamido-2,3-dideoxy-alpha-D-glucuronate. Acetyl-CoA + UDP-2-acetamido-3-amino-2,3-dideoxy-alpha-D-glucuronate <=> CoA + UDP-2,3-diacetamido-2,3-dideoxy-alpha-D-glucuronate (R10100, EC 2.3.1.201). Catalysed by UDP-2-acetamido-3-amino-2,3-dideoxy-glucuronate N-acetyltransferase: MLP_25800.
- N-Acetyl-D-mannosamine => N-Acetylneuraminate. N-Acetylneuraminate + Orthophosphate <=> N-Acetyl-D-mannosamine + Phosphoenolpyruvate + H2O (R01804, EC 2.5.1.56). Catalysed by N-acetylneuraminate synthase: MLP_28480.
- UDP-N-acetyl-alpha-D-glucosamine <=> UDP-N-acetyl-D-mannosamine (R00420, EC 5.1.3.14). Catalysed by UDP-N-acetylglucosamine 2-epimerase (non-hydrolysing): mnaA (MLP_25660), MLP_44360.
- D-Mannose 1-phosphate <=> GDP-mannose. GTP + D-Mannose 1-phosphate <=> Diphosphate + GDP-mannose (R00885, EC 2.7.7.13). Catalysed by mannose-1-phosphate guanylyltransferase: MLP_39320.
- D-Glucose 1-phosphate <=> UDP-glucose. UTP + D-Glucose 1-phosphate <=> Diphosphate + UDP-glucose (R00289, EC 2.7.7.9). Catalysed by UTP--glucose-1-phosphate uridylyltransferase: ugp (MLP_46010).
- N-Acetyl-alpha-D-glucosamine 1-phosphate => UDP-N-acetyl-alpha-D-glucosamine. UTP + N-Acetyl-alpha-D-glucosamine 1-phosphate <=> Diphosphate + UDP-N-acetyl-alpha-D-glucosamine (R00416, EC 2.7.7.23). Catalysed by bifunctional UDP-N-acetylglucosamine pyrophosphorylase / glucosamine-1-phosphate N-acetyltransferase: glmU (MLP_45010).

Modules complete in this genome:
- dTDP-L-Rha biosynthesis, Glc-1P => dTDP-L-Rha (M00793)
